L-proline biosynthesis in Geoalkalibacter ferrihydriticus DSM 17813

Class: Amino-acid biosynthesis. Proteins placed by automatic annotation (unreviewed entries).

Sub-pathway: L-glutamate 5-semialdehyde from L-glutamate
Step 1 of 2: glutamate 5-kinase (EC 2.7.2.11). Genes: proB (GFER_12515, A0A0C2HM67)
  L-glutamate + ATP = L-glutamyl 5-phosphate + ADP [RHEA:14877]
Step 2 of 2: glutamate-5-semialdehyde dehydrogenase (EC 1.2.1.41). Genes: proA (GFER_12520, A0A0C2HGK7)
  L-glutamate 5-semialdehyde + phosphate + NADP(+) = L-glutamyl 5-phosphate + NADPH + H(+) [RHEA:19541]

Sub-pathway: L-proline from L-glutamate 5-semialdehyde
Step 1 of 1: pyrroline-5-carboxylate reductase (EC 1.5.1.2). Genes: proC (GFER_04435, A0A0C2DWN8)
  L-proline + NAD(+) = (S)-1-pyrroline-5-carboxylate + NADH + 2 H(+) [RHEA:14105]
  L-proline + NADP(+) = (S)-1-pyrroline-5-carboxylate + NADPH + 2 H(+) [RHEA:14109]
